# DNA damage response > nucleotide excision repair (NER)

Organism: Oryza sativa ssp. indica
Source: MapMan bin assignment (PLAZA 5.0)

DNA damage response > nucleotide excision repair (NER) > global genome nucleotide excision repair (GG-NER) (5):
- OsR498G0100150400.01
- OsR498G0511445100.01
- OsR498G0714764300.01
- OsR498G0816115900.01
- OsR498G1018621400.01

DNA damage response > nucleotide excision repair (NER) > transcription-coupled nucleotide excision repair (TC-NER) (7):
OsR498G0100012100.01, OsR498G0102070400.01, OsR498G0203463300.01, OsR498G0203524100.01, OsR498G0713574100.01, OsR498G1120395200.01, OsR498G1221646900.01

DNA damage response > nucleotide excision repair (NER) > multi-functional TFIIh complex (12):
OsR498G0510773500.01, OsR498G0611697700.01, OsR498G0815824200.01, OsR498G0202880000.01, OsR498G0509724600.01, OsR498G0101801900.01, OsR498G1120126200.01, OsR498G0307009500.01, OsR498G0408870000.01, OsR498G0409500700.01, OsR498G0509580700.01, OsR498G0714614400.01

DNA damage response > nucleotide excision repair (NER) > XPF-ERCC1 DNA repair endonuclease complex (2):
OsR498G0305067700.01, OsR498G1019051400.01

DNA damage response > nucleotide excision repair (NER) > DNA repair endonuclease (XPG) (1):
- OsR498G0305425700.01

Identifier: 14.6
Parent bin: DNA damage response
Child terms with annotated genes: DNA damage response > nucleotide excision repair (NER) > global genome nucleotide excision repair (GG-NER) (5); DNA damage response > nucleotide excision repair (NER) > transcription-coupled nucleotide excision repair (TC-NER) (7); DNA damage response > nucleotide excision repair (NER) > multi-functional TFIIh complex (12); DNA damage response > nucleotide excision repair (NER) > XPF-ERCC1 DNA repair endonuclease complex (2); DNA damage response > nucleotide excision repair (NER) > DNA repair endonuclease (XPG) (1)
